Naphthalene degradation - Enterococcus silesiacus
KEGG pathway ess00626
Organism: Enterococcus silesiacus (Prokaryotes > Bacteria > Bacilli > Enterococcus)
Genes are placed on KEGG's reference pathway by orthology. The organism may not use every step.
Class: Metabolism > Xenobiotics biodegradation and metabolism

## Reactions
  1-Hydroxymethylnaphthalene => 1-Naphthaldehyde. 1-Hydroxymethylnaphthalene + NAD+ <=> 1-Naphthaldehyde + NADH + H+ (R06917, EC 1.1.1.1). Catalysed by acetaldehyde dehydrogenase / alcohol dehydrogenase: ATZ33_16710; alcohol dehydrogenase, propanol-preferring: adhP (ATZ33_05595).
  (2-Naphthyl)methanol => 2-Naphthaldehyde. (2-Naphthyl)methanol + NAD+ <=> 2-Naphthaldehyde + NADH + H+ (R06927, EC 1.1.1.1). Catalysed by acetaldehyde dehydrogenase / alcohol dehydrogenase: ATZ33_16710; alcohol dehydrogenase, propanol-preferring: adhP.
